Pathway: Arginine and proline metabolism - Buceros rhinoceros silvestris (rhinoceros hornbill)
KEGG pathway brhi00330
Organism: Buceros rhinoceros silvestris (rhinoceros hornbill) (Eukaryotes > Animals > Birds > other Telluraves)
The steps and any description are KEGG's general ones. This genome's genes are matched to them by orthology.
Class: Metabolism > Amino acid metabolism

Proline metabolism (module M00972, complete in this genome)
1. L-Ornithine <=> L-Glutamate 5-semialdehyde. L-Ornithine + 2-Oxoglutarate <=> L-Glutamate 5-semialdehyde + L-Glutamate (R00667, EC 2.6.1.13). Catalysed by ornithine--oxo-acid transaminase: OAT (104490444).
2. L-Glutamate 5-semialdehyde <=> (S)-1-Pyrroline-5-carboxylate. L-Glutamate 5-semialdehyde <=> (S)-1-Pyrroline-5-carboxylate + H2O (R03314). Non-enzymatic.
3. (S)-1-Pyrroline-5-carboxylate <=> L-Proline. L-Proline + NAD+ <=> (S)-1-Pyrroline-5-carboxylate + NADH + H+ (R01248, EC 1.5.1.2). Catalysed by pyrroline-5-carboxylate reductase: 104500576, PYCR3 (104501616). Alternatively: L-Proline + NADP+ <=> (S)-1-Pyrroline-5-carboxylate + NADPH + H+ (R01251, EC 1.5.1.2). Catalysed by pyrroline-5-carboxylate reductase: 104500576, PYCR3.
4. L-Proline => (S)-1-Pyrroline-5-carboxylate. L-Proline + Quinone <=> (S)-1-Pyrroline-5-carboxylate + Hydroquinone (R01253, EC 1.5.5.2). Catalysed by proline dehydrogenase: 104497286.

Proline biosynthesis, glutamate => proline (module M00015, complete in this genome)
1. L-Glutamate => L-Glutamyl 5-phosphate. ATP + L-Glutamate <=> ADP + L-Glutamyl 5-phosphate (R00239, EC 2.7.2.11). Catalysed by delta-1-pyrroline-5-carboxylate synthetase: ALDH18A1 (104498951).
2. L-Glutamyl 5-phosphate => L-Glutamate 5-semialdehyde. L-Glutamate 5-semialdehyde + Orthophosphate + NADP+ <=> L-Glutamyl 5-phosphate + NADPH + H+ (R03313, EC 1.2.1.41). Catalysed by delta-1-pyrroline-5-carboxylate synthetase: ALDH18A1.
3. L-Glutamate 5-semialdehyde <=> (S)-1-Pyrroline-5-carboxylate. L-Glutamate 5-semialdehyde <=> (S)-1-Pyrroline-5-carboxylate + H2O (R03314). Non-enzymatic.
4. (S)-1-Pyrroline-5-carboxylate <=> L-Proline. Reaction R01251 (104500576, PYCR3), as in step 3 of module M00972.

Polyamine biosynthesis, arginine => ornithine => putrescine (module M00134, complete in this genome)
1. L-Arginine => L-Ornithine. L-Arginine + H2O <=> L-Ornithine + Urea (R00551, EC 3.5.3.1). Catalysed by arginase: ARG2 (104495033).
2. L-Ornithine => Putrescine. L-Ornithine <=> Putrescine + CO2 (R00670, EC 4.1.1.17). Catalysed by ornithine decarboxylase: ODC1 (104499159).

GABA biosynthesis, eukaryotes, putrescine => GABA (module M00135, complete in this genome)
1. Putrescine => N-Acetylputrescine. Reaction R01156. No gene is listed for this step.
2. N-Acetylputrescine => N4-Acetylaminobutanal. N-Acetylputrescine + H2O + Oxygen <=> N4-Acetylaminobutanal + Ammonia + Hydrogen peroxide (R04025, EC 1.4.3.4). Catalysed by monoamine oxidase: 104487947, MAOA (104493860).
3. N4-Acetylaminobutanal => 4-Acetamidobutanoate. N4-Acetylaminobutanal + NAD+ + H2O <=> 4-Acetamidobutanoate + NADH + H+ (R05050, EC 1.2.1.3). Catalysed by aldehyde dehydrogenase (NAD+): ALDH2 (104492173), ALDH3A2 (104500253); aldehyde dehydrogenase family 9 member A1: ALDH9A1 (104496263).
4. 4-Acetamidobutanoate => 4-Aminobutanoate. Reaction R01987. No gene is listed for this step.

Polyamine biosynthesis, arginine => agmatine => putrescine => spermidine (module M00133, partly present)
1. L-Arginine => Agmatine. L-Arginine <=> Agmatine + CO2 (R00566, EC 4.1.1.19). Catalysed by arginine decarboxylase: AZIN2 (104498759).
2. Agmatine => Putrescine. Reaction R01157. No gene is listed for this step.
3. New starting compound: S-Adenosyl-L-methionine => S-Adenosylmethioninamine. S-Adenosyl-L-methionine + H+ <=> S-Adenosylmethioninamine + CO2 (R00178, EC 4.1.1.50). Catalysed by S-adenosylmethionine decarboxylase: AMD1 (104492741).
4. S-Adenosylmethioninamine + Putrescine => Spermidine. S-Adenosylmethioninamine + Putrescine <=> 5'-Methylthioadenosine + Spermidine (R01920, EC 2.5.1.16). Catalysed by spermidine synthase: SRM (104488315).

Creatine pathway (module M00047, partly present)
1. L-Arginine <=> Guanidinoacetate. L-Arginine + Glycine <=> L-Ornithine + Guanidinoacetate (R00565, EC 2.1.4.1). Catalysed by glycine amidinotransferase: GATM (104488925).
2. Guanidinoacetate => Creatine. Reaction R01883. No gene is listed for this step.
3. Creatine => Phosphocreatine. ATP + Creatine <=> ADP + Phosphocreatine (R01881, EC 2.7.3.2). Catalysed by creatine kinase: 104498955, CKB (104500192).
4. Phosphocreatine => Creatinine. Phosphocreatine <=> Creatinine + Orthophosphate (R07420). Non-enzymatic.

Further reactions
  L-Glutamate 5-semialdehyde => L-Glutamate. L-Glutamate 5-semialdehyde + NADP+ + H2O <=> L-Glutamate + NADPH + H+ (R13148, EC 1.2.1.88). Catalysed by 1-pyrroline-5-carboxylate dehydrogenase: ALDH4A1 (104490323).
  L-Arginine => N(omega)-Hydroxyarginine. L-Arginine + Oxygen + NADPH + H+ <=> N(omega)-Hydroxyarginine + NADP+ + H2O (R00558, EC 1.14.13.39). Catalysed by nitric-oxide synthase, brain: NOS1 (104498566); nitric-oxide synthase, inducible: NOS2 (104500603).
  N(omega)-Hydroxyarginine => Nitric oxide. NADPH + 2 N(omega)-Hydroxyarginine + 2 Oxygen + H+ <=> NADP+ + 2 Nitric oxide + 2 L-Citrulline + 2 H2O (R00111, EC 1.14.13.39). Catalysed by nitric-oxide synthase, brain: NOS1; nitric-oxide synthase, inducible: NOS2.
  4-Guanidinobutanoate <=> 4-Aminobutanoate. 4-Guanidinobutanoate + H2O <=> 4-Aminobutanoate + Urea (R01990, EC 3.5.3.7). Catalysed by taurocyamine/4-guanidinobutanoate/3-guanidinopropanoate hydrolase: AGMAT (104488895).
  4-Aminobutanoate => 4-Guanidinobutanoate. L-Arginine + 4-Aminobutanoate <=> L-Ornithine + 4-Guanidinobutanoate (R01989, EC 2.1.4.1). Catalysed by glycine amidinotransferase: GATM.
  4-Aminobutanoate => Homocarnosine. Homocarnosine + H2O <=> 4-Aminobutanoate + L-Histidine (R01992, EC 3.4.13.18, 3.4.13.20). Catalysed by beta-Ala-His dipeptidase: CNDP1 (104495049); cytosolic nonspecific dipeptidase: CNDP2 (104495048).
  4-Aminobutyraldehyde => 4-Aminobutanoate. 4-Aminobutyraldehyde + NADP+ + H2O <=> 4-Aminobutanoate + NADPH + H+ (R01986, EC 1.2.1.3). Catalysed by aldehyde dehydrogenase (NAD+): ALDH2, ALDH3A2; aldehyde dehydrogenase family 9 member A1: ALDH9A1.
  4-Aminobutyraldehyde => 4-Aminobutanoate. 4-Aminobutyraldehyde + NAD+ + H2O <=> 4-Aminobutanoate + NADH + H+ (R02549, EC 1.2.1.3). Catalysed by aldehyde dehydrogenase (NAD+): ALDH2, ALDH3A2; aldehyde dehydrogenase family 9 member A1: ALDH9A1.
  Putrescine => N-Acetylputrescine. Acetyl-CoA + Putrescine <=> CoA + N-Acetylputrescine (R01154, EC 2.3.1.57). Catalysed by diamine N-acetyltransferase: SAT1 (104494622).
  S-Adenosylmethioninamine + Spermidine => Spermine. S-Adenosylmethioninamine + Spermidine <=> 5'-Methylthioadenosine + Spermine (R02869, EC 2.5.1.22). Catalysed by spermine synthase: SMS (104498813).
  Spermine => Spermidine. Spermine + Oxygen + H2O <=> Spermidine + 3-Aminopropanal + Hydrogen peroxide (R09076, EC 1.5.3.16). Catalysed by spermine oxidase: SMOX (104493599).
  L-Glutamate 5-semialdehyde => L-Glutamate. L-Glutamate 5-semialdehyde + NAD+ + H2O <=> L-Glutamate + NADH + H+ (R00245, EC 1.2.1.88). Catalysed by 1-pyrroline-5-carboxylate dehydrogenase: ALDH4A1.
  (S)-1-Pyrroline-5-carboxylate => L-Glutamate. (S)-1-Pyrroline-5-carboxylate + NAD+ + 2 H2O <=> L-Glutamate + NADH + H+ (R00707, EC 1.2.1.88). Catalysed by 1-pyrroline-5-carboxylate dehydrogenase: ALDH4A1.
  L-Proline => Hydroxyproline. L-Proline + 2-Oxoglutarate + Oxygen <=> Hydroxyproline + Succinate + CO2 (R01252, EC 1.14.11.2). Catalysed by prolyl 4-hydroxylase: P4HA2 (104494142), P4HA1 (104501822).
  L-1-Pyrroline-3-hydroxy-5-carboxylate => Hydroxyproline. Hydroxyproline + NAD+ <=> L-1-Pyrroline-3-hydroxy-5-carboxylate + NADH + H+ (R03291, EC 1.5.1.2). Catalysed by pyrroline-5-carboxylate reductase: 104500576, PYCR3.
  L-1-Pyrroline-3-hydroxy-5-carboxylate => Hydroxyproline. Hydroxyproline + NADP+ <=> L-1-Pyrroline-3-hydroxy-5-carboxylate + NADPH + H+ (R03293, EC 1.5.1.2). Catalysed by pyrroline-5-carboxylate reductase: 104500576, PYCR3.
  L-4-Hydroxyglutamate semialdehyde => L-erythro-4-Hydroxyglutamate. L-erythro-4-Hydroxyglutamate + NADH + H+ <=> L-4-Hydroxyglutamate semialdehyde + NAD+ + H2O (R05051, EC 1.2.1.88). Catalysed by 1-pyrroline-5-carboxylate dehydrogenase: ALDH4A1.
  L-erythro-4-Hydroxyglutamate => (4R)-4-Hydroxy-2-oxoglutarate. L-erythro-4-Hydroxyglutamate + 2-Oxoglutarate <=> (4R)-4-Hydroxy-2-oxoglutarate + L-Glutamate (R05052, EC 2.6.1.1). Catalysed by aspartate aminotransferase, cytoplasmic: GOT1 (104499071); aspartate aminotransferase, mitochondrial: GOT2 (104496677).
  (4R)-4-Hydroxy-2-oxoglutarate => Glyoxylate + Pyruvate. (4R)-4-Hydroxy-2-oxoglutarate <=> Pyruvate + Glyoxylate (R00471, EC 4.1.3.16). Catalysed by 4-hydroxy-2-oxoglutarate aldolase: HOGA1 (104501654).
  L-1-Pyrroline-3-hydroxy-5-carboxylate => L-erythro-4-Hydroxyglutamate. L-1-Pyrroline-3-hydroxy-5-carboxylate + NAD+ + 2 H2O <=> L-erythro-4-Hydroxyglutamate + NADH + H+ (R04444, EC 1.2.1.88). Catalysed by 1-pyrroline-5-carboxylate dehydrogenase: ALDH4A1.
  L-1-Pyrroline-3-hydroxy-5-carboxylate => L-erythro-4-Hydroxyglutamate. L-1-Pyrroline-3-hydroxy-5-carboxylate + NADP+ + 2 H2O <=> L-erythro-4-Hydroxyglutamate + NADPH + H+ (R04445, EC 1.2.1.88). Catalysed by 1-pyrroline-5-carboxylate dehydrogenase: ALDH4A1.
  D-Proline => 1-Pyrroline-2-carboxylate. D-Proline + Oxygen <=> 1-Pyrroline-2-carboxylate + Hydrogen peroxide (R02894, EC 1.4.3.3). Catalysed by D-amino-acid oxidase: DAO (104495080).
  Peptide => L-Proline. Peptide + H2O <=> L-Proline + Peptide (R00135, EC 3.4.11.5). Catalysed by cytosol aminopeptidase: LAP3 (104487943).
  trans-3-Hydroxy-L-proline => 1-Pyrroline-2-carboxylate. trans-3-Hydroxy-L-proline <=> 1-Pyrroline-2-carboxylate + H2O (R04374, EC 4.2.1.77). Catalysed by trans-L-3-hydroxyproline dehydratase: L3HYPDH (104488119).

Modules complete in this genome
  Polyamine biosynthesis, arginine => ornithine => putrescine (M00134)
  GABA biosynthesis, eukaryotes, putrescine => GABA (M00135)
  Proline biosynthesis, glutamate => proline (M00015)
  Proline degradation, proline => glutamate (M00970)
  Proline metabolism (M00972)
